Organism: Oryza alta
Source: MapMan bin assignment (PLAZA 5.0)

Polypeptide (11):
GWHGAZTO004876, GWHGAZTO006400, GWHGAZTO033223, GWHGAZTO033224, GWHGAZTO040721, GWHGAZTO053743, GWHGAZTO057212, GWHGAZTO082277, GWHGAZTO082278, GWHGAZTO085853, GWHGAZTO088521

Receptor (2):
GWHGAZTO016021, GWHGAZTO067820

MapMan bin: Phytohormone action > signalling peptides > NCRP (non-cysteine-rich-peptide) category > PIP/PIPL-peptide activity
Identifier: 11.10.1.1
Parent bin: Phytohormone action > signalling peptides > NCRP (non-cysteine-rich-peptide) category
Child terms with annotated genes: Phytohormone action > signalling peptides > NCRP (non-cysteine-rich-peptide) category > PIP/PIPL-peptide activity > PIP/PIPL-precursor polypeptide (11); Phytohormone action > signalling peptides > NCRP (non-cysteine-rich-peptide) category > PIP/PIPL-peptide activity > PIP/PIPL peptide receptor (RLK7) (2)
